Organism: Paramagnetospirillum kuznetsovii. Proteins placed by automatic annotation (unreviewed entries).

Sub-pathway: L-glutamate 5-semialdehyde from L-glutamate
Step 1 of 2: glutamate 5-kinase (EC 2.7.2.11). Genes: proB (CU669_11470, A0A364NXV8)
  L-glutamate + ATP = L-glutamyl 5-phosphate + ADP [RHEA:14877]
Step 2 of 2: glutamate-5-semialdehyde dehydrogenase (EC 1.2.1.41). Genes: proA (CU669_11465, A0A364NXV2)
  L-glutamate 5-semialdehyde + phosphate + NADP(+) = L-glutamyl 5-phosphate + NADPH + H(+) [RHEA:19541]

Sub-pathway: L-proline from L-glutamate 5-semialdehyde
Step 1 of 1: pyrroline-5-carboxylate reductase (EC 1.5.1.2). Genes: proC (CU669_06405, A0A364P115)
  L-proline + NAD(+) = (S)-1-pyrroline-5-carboxylate + NADH + 2 H(+) [RHEA:14105]
  L-proline + NADP(+) = (S)-1-pyrroline-5-carboxylate + NADPH + 2 H(+) [RHEA:14109]

Pathway: L-proline biosynthesis (amino-acid biosynthesis) in Paramagnetospirillum kuznetsovii.
